Lipoprotein biosynthesis (signal peptide cleavage) in Mucilaginibacter gossypii

Class: Protein modification. Proteins placed by automatic annotation (unreviewed entries).

Other members. Genes: lspA (SAMN05192573_104248, A0A1G7VZH2), lspA (SAMN05192573_116148, A0A1G8I7H2)
